# One carbon pool by folate - Antarcticibacterium flavum
KEGG pathway afla00670
Organism: Antarcticibacterium flavum (Prokaryotes > Bacteria > Bacteroidota > Antarcticibacterium)
Derived from the reference map by orthology, which does not show that the pathway is active here.
Class: Metabolism > Metabolism of cofactors and vitamins

[C1-unit interconversion, prokaryotes (module M00140, complete in this genome)]
(1) Tetrahydrofolate <=> 5,10-Methylenetetrahydrofolate. 5,10-Methylenetetrahydrofolate + Glycine + H2O <=> Tetrahydrofolate + L-Serine (R00945, EC 2.1.2.1). Catalysed by glycine hydroxymethyltransferase: FHG64_16505.
(2) 5,10-Methylenetetrahydrofolate <=> 5,10-Methenyltetrahydrofolate. 5,10-Methylenetetrahydrofolate + NADP+ <=> 5,10-Methenyltetrahydrofolate + NADPH (R01220, EC 1.5.1.5). Catalysed by methylenetetrahydrofolate dehydrogenase (NADP+) / methenyltetrahydrofolate cyclohydrolase: FHG64_06890.
(3) 5,10-Methenyltetrahydrofolate <=> 10-Formyltetrahydrofolate. 5,10-Methenyltetrahydrofolate + H2O <=> 10-Formyltetrahydrofolate + H+ (R01655, EC 3.5.4.9). Catalysed by methylenetetrahydrofolate dehydrogenase (NADP+) / methenyltetrahydrofolate cyclohydrolase: FHG64_06890.
(4) 10-Formyltetrahydrofolate <=> Tetrahydrofolate. Tetrahydrofolate + Formate + ATP <=> ADP + Orthophosphate + 10-Formyltetrahydrofolate (R00943, EC 6.3.4.3). Catalysed by formate--tetrahydrofolate ligase: FHG64_04655.

[Methionine degradation (module M00035, complete in this genome)]
(1) L-Methionine => S-Adenosyl-L-methionine. Orthophosphate + Diphosphate + S-Adenosyl-L-methionine <=> ATP + L-Methionine + H2O (R00177, EC 2.5.1.6). Catalysed by S-adenosylmethionine synthetase: FHG64_05545.
(2) S-Adenosyl-L-methionine => S-Adenosyl-L-homocysteine. S-Adenosyl-L-methionine + DNA cytosine <=> S-Adenosyl-L-homocysteine + 5-Methylcytosine in DNA (R04858, EC 2.1.1.37). Catalysed by DNA (cytosine-5)-methyltransferase 1: FHG64_08370.
(3) S-Adenosyl-L-homocysteine => L-Homocysteine. S-Adenosyl-L-homocysteine + H2O <=> Adenosine + L-Homocysteine (R00192, EC 3.13.2.1). Catalysed by adenosylhomocysteinase: FHG64_10700.
(4) L-Serine + L-Homocysteine => L-Cystathionine. L-Serine + L-Homocysteine <=> L-Cystathionine + H2O (R01290, EC 4.2.1.22). Catalysed by cystathionine beta-synthase: FHG64_01900, FHG64_15305.

[Further reactions]
5-Methyltetrahydrofolate <=> Tetrahydrofolate. 5-Methyltetrahydrofolate + L-Homocysteine <=> Tetrahydrofolate + L-Methionine (R00946, EC 2.1.1.13). Catalysed by 5-methyltetrahydrofolate--homocysteine methyltransferase: FHG64_05505.
Tetrahydrofolate <=> 5,10-Methylenetetrahydrofolate. [Protein]-S8-aminomethyldihydrolipoyllysine + Tetrahydrofolate <=> Dihydrolipoylprotein + 5,10-Methylenetetrahydrofolate + Ammonia (R04125, EC 2.1.2.10). Catalysed by glycine cleavage system T protein (aminomethyltransferase): gcvT (FHG64_00180).
5,10-Methylenetetrahydrofolate <=> Dihydrofolate. dUMP + 5,10-Methylenetetrahydrofolate <=> Dihydrofolate + dTMP (R02101, EC 2.1.1.45). Catalysed by thymidylate synthase: FHG64_05840.
Dihydrofolate <=> Tetrahydrofolate. Tetrahydrofolate + NAD+ <=> Dihydrofolate + NADH + H+ (R00936, EC 1.5.1.3). Catalysed by dihydrofolate reductase: FHG64_05880.
Dihydrofolate <=> Tetrahydrofolate. Tetrahydrofolate + NADP+ <=> Dihydrofolate + NADPH + H+ (R00939, EC 1.5.1.3). Catalysed by dihydrofolate reductase: FHG64_05880.
5,10-Methylenetetrahydrofolate => 5-Methyltetrahydrofolate. 5-Methyltetrahydrofolate + NAD+ <=> 5,10-Methylenetetrahydrofolate + NADH + H+ (R07168, EC 1.5.1.54). Catalysed by methylenetetrahydrofolate reductase (NADH): metF (FHG64_05495).
5,10-Methenyltetrahydrofolate => Folinic acid. Folinic acid <=> 5,10-Methenyltetrahydrofolate + H2O (R02300, EC 2.1.2.10). Catalysed by glycine cleavage system T protein (aminomethyltransferase): gcvT.
Folinic acid => 5,10-Methenyltetrahydrofolate. ATP + Folinic acid + H+ <=> ADP + Orthophosphate + 5,10-Methenyltetrahydrofolate (R02301, EC 6.3.3.2). Catalysed by 5-formyltetrahydrofolate cyclo-ligase: FHG64_08880.
5,10-Methenyltetrahydrofolate => Tetrahydrofolate. 5'-Phosphoribosylglycinamide + 5,10-Methenyltetrahydrofolate + H2O <=> 5'-Phosphoribosyl-N-formylglycinamide + Tetrahydrofolate (R04326, EC 2.1.2.2). Catalysed by phosphoribosylglycinamide formyltransferase 1: FHG64_10040.
10-Formyltetrahydrofolate <=> Tetrahydrofolate. 10-Formyltetrahydrofolate + 5'-Phosphoribosylglycinamide <=> Tetrahydrofolate + 5'-Phosphoribosyl-N-formylglycinamide (R04325, EC 2.1.2.2). Catalysed by phosphoribosylglycinamide formyltransferase 1: FHG64_10040.
10-Formyltetrahydrofolate <=> Tetrahydrofolate. 10-Formyltetrahydrofolate + 1-(5'-Phosphoribosyl)-5-amino-4-imidazolecarboxamide <=> Tetrahydrofolate + 1-(5'-Phosphoribosyl)-5-formamido-4-imidazolecarboxamide (R04560, EC 2.1.2.3). Catalysed by phosphoribosylaminoimidazolecarboxamide formyltransferase / IMP cyclohydrolase: purH (FHG64_07590).
Folate => Tetrahydrofolate. Tetrahydrofolate + 2 NAD+ <=> Folate + 2 NADH + 2 H+ (R00937, EC 1.5.1.3). Catalysed by dihydrofolate reductase: FHG64_05880.
Folate => Tetrahydrofolate. Tetrahydrofolate + 2 NADP+ <=> Folate + 2 NADPH + 2 H+ (R00940, EC 1.5.1.3). Catalysed by dihydrofolate reductase: FHG64_05880.
Folate <=> Dihydrofolate. Dihydrofolate + NAD+ <=> Folate + NADH + H+ (R02235, EC 1.5.1.3). Catalysed by dihydrofolate reductase: FHG64_05880.
Folate <=> Dihydrofolate. Dihydrofolate + NADP+ <=> Folate + NADPH + H+ (R02236, EC 1.5.1.3). Catalysed by dihydrofolate reductase: FHG64_05880.

[Other genes on the map]
gcvP (FHG64_07270): aminomethyl-transferring glycine dehydrogenase [K00281; EC 1.4.4.2]
lpdA (FHG64_02205): dihydrolipoyl dehydrogenase [K00382; EC 1.8.1.4]
lpdA (FHG64_16785): dihydrolipoyl dehydrogenase [K00382; EC 1.8.1.4]
lpdA (FHG64_17250): dihydrolipoyl dehydrogenase [K00382; EC 1.8.1.4]
gcvH (FHG64_12305): glycine cleavage system protein GcvH [K02437]

[Modules complete in this genome]
Methionine degradation (M00035)
C1-unit interconversion, prokaryotes (M00140)
Glycine cleavage system (M00621)
